Organism: Heyndrickxia oleronia. Proteins placed by automatic annotation (unreviewed entries).

Member: phosphatidylglycerol--prolipoprotein diacylglyceryl transferase (EC 2.5.1.145). Genes: lgt (BWZ43_15960, A0A8E2I652), lgt (BWZ43_08635, A0A8E2LG35)
  L-cysteinyl-[prolipoprotein] + a 1,2-diacyl-sn-glycero-3-phospho-(1'-sn-glycerol) = an S-1,2-diacyl-sn-glyceryl-L-cysteinyl-[prolipoprotein] + sn-glycerol 1-phosphate + H(+) [RHEA:56712]

Pathway: lipoprotein biosynthesis (diacylglyceryl transfer) (protein modification) in Heyndrickxia oleronia.
